Organism: Olea europaea
Source: MapMan bin assignment (PLAZA 5.0)

Genes assigned to this bin (2):
- Oeu022800.1
- Oeu022802.1

MapMan bin: RNA processing > pre-mRNA splicing > U2-type-intron-specific major spliceosome > U1 small nuclear ribonucleoprotein particle (snRNP) > protein factor (U1C)
Identifier: 16.2.1.1.3
Parent bin: RNA processing > pre-mRNA splicing > U2-type-intron-specific major spliceosome > U1 small nuclear ribonucleoprotein particle (snRNP)
